Beta-ketoadipate pathway in Rhodococcus wratislaviensis

Class: Aromatic compound metabolism. Proteins placed by automatic annotation (unreviewed entries).

Sub-pathway: 5-oxo-4,5-dihydro-2-furylacetate from catechol
Step 3 of 3: muconolactone Delta-isomerase (EC 5.3.3.4). Genes: Rhow_002085 (A0A402C4N8)
  (S)-muconolactone = (4,5-dihydro-5-oxofuran-2-yl)-acetate [RHEA:12348]
